Organism: Actinidia chinensis
Source: MapMan bin assignment (PLAZA 5.0)

Genes assigned to this bin (1):
- Actinidia18703

MapMan bin: Cellular respiration > oxidative phosphorylation > NADH dehydrogenase complex > non-core modules > alpha subcomplex > component NDUFA12
Identifier: 2.4.1.4.1.9
Parent bin: Cellular respiration > oxidative phosphorylation > NADH dehydrogenase complex > non-core modules > alpha subcomplex
